Slc6a12
Organism: Mus musculus (translated from human by orthology)
Evidence: text mining, prediction, high-throughput screens or automatic expansion of pathway diagrams; not curated as such by hand
Identifier: E9PW98

Text-mined or predicted regulation:
1. Nfat5 (Nuclear factor of activated T-cells 5) induces transcription of Slc6a12 [ExTRI, GEREDB; PMID 12824075, 15173573, 24771694]
2. Transcription factors without a cited paper, each regulates transcription of Slc6a12: Cebpa, Ctcf, Esr1, Fos, Foxa1, Hnf4a, Tfap2c [PAZAR, DoRothEA confidence D]; Foxj2 [ReMap, DoRothEA confidence D]; Prdm14 [HOCOMOCO, PAZAR, DoRothEA confidence C]; Tcf4 [ENCODE-proximal]